Pathway: Dorso-ventral axis formation - Trichogramma pretiosum
KEGG pathway tpre04320
Organism: Trichogramma pretiosum (Eukaryotes > Animals > Insects > Hymenoptera)
Projected from a reference pathway through KEGG orthologs, so not all of it need apply to this organism.
Class: Organismal Systems > Development and regeneration

## Interactions and regulation (reference wiring, genes placed by orthology)
- aos inhibits Egfr.
- Egfr activates drk.
- Sos binds drk.
- Ras85D binds drk.
- Ras85D activates Raf.
- Raf phosphorylates Dsor1.
- Dsor1 phosphorylates rl.
- rl phosphorylates pnt.
- rl inhibits aop.
- pnt inhibits br.

## Genes
- Egfr (106648579): epidermal growth factor receptor isoform X1 [K04361; EC 2.7.10.1]
- drk (106657837): protein enhancer of sevenless 2B [K04364]
- Sos (106657123): protein son of sevenless isoform X1 [K03099]
- Ras85D (106652054): ras-like protein 1 [K07827]
- Raf (106655603): raf homolog serine/threonine-protein kinase phl isoform X1 [K04365; EC 2.7.11.1]
- Dsor1 (106654915): dual specificity mitogen-activated protein kinase kinase dSOR1 isoform X1 [K04368; EC 2.7.12.2]
- rl (106649856): mitogen-activated protein kinase 1 [K04371; EC 2.7.11.24]
- aop (106654189): ets DNA-binding protein pokkuri [K03211]
- pnt (106660222): protein C-ets-2 isoform X1 [K02678]
- br (106656775): broad-complex core protein isoform X5 [K02174]
- aos (106657295): protein giant-lens [K02104]
- N (106649702): neurogenic locus Notch protein isoform X1 [K02599]
- egh (106650972): beta-1,4-mannosyltransferase egh [K02359; EC 2.4.1.-]
- brn (106660382): beta-1,3-galactosyltransferase brn [K02175; EC 2.4.1.62, 2.4.1.-]
- orb2 (106651289): cytoplasmic polyadenylation element-binding protein 2 [K02602]
- orb (106656307): cytoplasmic polyadenylation element-binding protein isoform X2 [K02602]
- 106654392: piwi-like protein Siwi [K02156]
- 106649825: piwi-like protein Siwi isoform X1 [K02156]
- AGO3 (106649839): piwi-like protein Ago3 isoform X2 [K02156]
- sqd (106651634): RNA-binding protein squid isoform X1 [K03102]
- 106657138: RNA-binding protein squid-like isoform X1 [K03102]
- 106648581: CUGBP Elav-like family member 1 isoform X1 [K02177]
